MapMan bin: Cell cycle organisation > DNA replication > initiation > CDC45-recruitment factor (MCM10)
Species: Vaccinium macrocarpon
Database: MapMan bin assignment (PLAZA 5.0)
Identifier: 13.2.2.3
Parent bin: Cell cycle organisation > DNA replication > initiation

Genes assigned to this bin (1):
- vmacro02274
